Organism: Mycobacterium marinum M. Proteins placed by automatic annotation (unreviewed entries).

Other members. Genes: crtB (A3E840), crtB (MMAR_4807, B2HG99)

Pathway: phytoene biosynthesis (carotenoid biosynthesis) in Mycobacterium marinum M.
